Pathway: Carbon fixation in photosynthetic organisms - Orrella daihaiensis
KEGG pathway odh00710
Organism: Orrella daihaiensis (Prokaryotes > Bacteria > Betaproteobacteria > Orrella)
Projected from a reference pathway through KEGG orthologs, so not all of it need apply to this organism.
Only part of this genome's gene assignments is listed here.
Class: Metabolism > Energy metabolism

CAM (Crassulacean acid metabolism), dark (module M00168, complete in this genome)
Step 1: Phosphoenolpyruvate + CO2 => Oxaloacetate. Orthophosphate + Oxaloacetate <=> H2O + Phosphoenolpyruvate + CO2 (R00345, EC 4.1.1.31). Catalysed by phosphoenolpyruvate carboxylase: ppc (DHf2319_03900).
Step 2: Oxaloacetate => (S)-Malate. (S)-Malate + NAD+ <=> Oxaloacetate + NADH + H+ (R00342, EC 1.1.1.37). Catalysed by malate dehydrogenase: DHf2319_09275.

Reductive pentose phosphate cycle (Calvin cycle) (module M00165, partly present)
Step 1: CO2 + D-Ribulose 1,5-bisphosphate => 3-Phospho-D-glycerate. Reaction R00024.
Step 2: 3-Phospho-D-glycerate => 3-Phospho-D-glyceroyl phosphate. ATP + 3-Phospho-D-glycerate <=> ADP + 3-Phospho-D-glyceroyl phosphate (R01512, EC 2.7.2.3). Catalysed by phosphoglycerate kinase: DHf2319_04260.
Step 3: 3-Phospho-D-glyceroyl phosphate => D-Glyceraldehyde 3-phosphate. D-Glyceraldehyde 3-phosphate + Orthophosphate + NAD+ <=> 3-Phospho-D-glyceroyl phosphate + NADH + H+ (R01061, EC 1.2.1.12). Catalysed by glyceraldehyde 3-phosphate dehydrogenase (phosphorylating): gap (DHf2319_04255).
Step 4: D-Glyceraldehyde 3-phosphate <=> Glycerone phosphate (R01015, EC 5.3.1.1). Catalysed by triosephosphate isomerase (TIM): DHf2319_03760.
Step 5: D-Glyceraldehyde 3-phosphate + Glycerone phosphate => D-Fructose 1,6-bisphosphate. D-Fructose 1,6-bisphosphate <=> Glycerone phosphate + D-Glyceraldehyde 3-phosphate (R01068, EC 4.1.2.13). Catalysed by fructose-bisphosphate aldolase, class II: DHf2319_04285.
Step 6: D-Fructose 1,6-bisphosphate => D-Fructose 6-phosphate. D-Fructose 1,6-bisphosphate + H2O <=> D-Fructose 6-phosphate + Orthophosphate (R00762, EC 3.1.3.11). Catalysed by fructose-1,6-bisphosphatase I: DHf2319_06705.
Step 7: D-Fructose 6-phosphate + D-Glyceraldehyde 3-phosphate <=> D-Erythrose 4-phosphate + D-Xylulose 5-phosphate (R01067, EC 2.2.1.1). Catalysed by transketolase: tkt (DHf2319_04250).
Step 8: D-Erythrose 4-phosphate + Glycerone phosphate => Sedoheptulose 1,7-bisphosphate. Sedoheptulose 1,7-bisphosphate <=> Glycerone phosphate + D-Erythrose 4-phosphate (R01829, EC 4.1.2.13). Catalysed by fructose-bisphosphate aldolase, class II: DHf2319_04285.
Step 9: From the product of step 7: D-Erythrose 4-phosphate + D-Fructose 6-phosphate => Sedoheptulose 7-phosphate + D-Glyceraldehyde 3-phosphate. Sedoheptulose 7-phosphate + D-Glyceraldehyde 3-phosphate <=> D-Erythrose 4-phosphate + D-Fructose 6-phosphate (R08575, EC 2.2.1.2). Catalysed by transaldolase: tal (DHf2319_10835).
Step 10: From the product of step 8: Sedoheptulose 1,7-bisphosphate => Sedoheptulose 7-phosphate. Reaction R01845.
Step 11: Sedoheptulose 7-phosphate + D-Glyceraldehyde 3-phosphate <=> D-Ribose 5-phosphate + D-Xylulose 5-phosphate (R01641, EC 2.2.1.1). Catalysed by transketolase: tkt.
Step 12: D-Ribose 5-phosphate <=> D-Ribulose 5-phosphate (R01056, EC 5.3.1.6). Catalysed by ribose 5-phosphate isomerase A: rpiA (DHf2319_06565).
Step 13: From the product of step 11: D-Xylulose 5-phosphate => D-Ribulose 5-phosphate. D-Ribulose 5-phosphate <=> D-Xylulose 5-phosphate (R01529, EC 5.1.3.1). Catalysed by ribulose-phosphate 3-epimerase: rpe (DHf2319_12905).
Step 14: D-Ribulose 5-phosphate => D-Ribulose 1,5-bisphosphate. Reaction R01523.

Further reactions
- (S)-Malate <=> Pyruvate + CO2. (S)-Malate + NADP+ <=> Pyruvate + CO2 + NADPH + H+ (R00216, EC 1.1.1.40). Catalysed by malate dehydrogenase (oxaloacetate-decarboxylating)(NADP+): DHf2319_04235, DHf2319_05175, DHf2319_09235.

Modules complete in this genome
- CAM (Crassulacean acid metabolism), dark (M00168)
